Nucleotide Salvage Pathway in Stenotrophomonas daejeonensis JCM 16244
Subsystem of EMBL GEMs Stenotrophomonas daejeonensis JCM 16244, a genome-scale metabolic model of Stenotrophomonas daejeonensis JCM 16244. It holds 84 reactions and 47 genes.
The model file names no subsystems; reactions are grouped by the subsystem or pathway that their identifiers have in BiGG, VMH, KEGG or MetaCyc, so a group may be only a fragment of its pathway.

1. Adenine deaminase, EC 3.5.4.2
   Adenine + H+ + H2O → Hypoxanthine + Ammonium  (cytosol)
   Genes: WP_057641937.1

2. Hypoxanthine phosphoribosyltransferase (Hypoxanthine), EC 2.4.2.8
   Hypoxanthine + 5-Phospho-alpha-D-ribose 1-diphosphate → IMP + Diphosphate  (cytosol)
   Genes: WP_057641408.1

3. 5'-nucleotidase (IMP), EC 3.1.3.5
   H2O + IMP → Inosine + Phosphate  (cytosol)
   Genes: WP_057640604.1

4. Inosine hydrolase, EC 3.2.2.8
   H2O + Inosine → Hypoxanthine + D-Ribose  (cytosol)
   Genes: WP_057640149.1

5. Purine-nucleoside phosphorylase (Deoxyinosine), EC 2.4.2.4
   Deoxyinosine + Phosphate ⇌ 2-Deoxy-D-ribose 1-phosphate + Hypoxanthine  (cytosol)

6. Deoxyuridine phosphorylase, EC 2.4.2.4
   Deoxyuridine + Phosphate ⇌ 2-Deoxy-D-ribose 1-phosphate + Uracil  (cytosol)

7. Uracil phosphoribosyltransferase, EC 2.4.2.9
   5-Phospho-alpha-D-ribose 1-diphosphate + Uracil → Diphosphate + UMP  (cytosol)
   Genes: WP_057641353.1

8. 5'-nucleotidase (UMP), EC 3.1.3.5
   H2O + UMP → Phosphate + Uridine  (cytosol)
   Genes: WP_057639209.1 or WP_057640604.1 or WP_057641952.1

9. UMP kinase, EC 2.7.4.4
   ATP + UMP ⇌ ADP + UDP  (cytosol)
   Genes: WP_057640031.1 or WP_057640543.1

10. Adenylate kinase, EC 2.7.4.3
   AMP + ATP ⇌ 2 ADP  (cytosol)
   Genes: WP_057639279.1

11. Adentylate kinase (GTP), EC 2.7.4.4
   AMP + GTP ⇌ ADP + GDP  (cytosol)
   Genes: WP_057639279.1

12. Adenylate cyclase, EC 4.6.1.1
   ATP → CAMP + Diphosphate  (cytosol)

13. 3',5'-cyclic-nucleotide phosphodiesterase, EC 3.1.4.53
   CAMP + H2O → AMP + H+  (cytosol)
   Genes: WP_057639899.1 or WP_057640412.1

14. ADPribose diphosphatase, EC 3.6.1.13
   ADPribose + H2O → AMP + 2 H+ + Alpha-D-Ribose 5-phosphate  (cytosol)
   Genes: WP_057641746.1 or WP_057642091.1

15. Adenine phosphoribosyltransferase, EC 2.4.2.8
   Adenine + 5-Phospho-alpha-D-ribose 1-diphosphate → AMP + Diphosphate  (cytosol)
   Genes: WP_057641354.1

16. Ap4A synthetase, EC 2.7.7
   2 ATP + H+ → P1,P4-Bis(5'-adenosyl) tetraphosphate + Diphosphate  (cytosol)
   Genes: WP_057641046.1

17. Ap4A hydrolase, EC 3.6.1.41
   P1,P4-Bis(5'-adenosyl) tetraphosphate + H2O → 2 ADP + 2 H+  (cytosol)
   Genes: WP_057641109.1

18. ATP amine hydrolysis (spontaneous), EC 3.5.4.18
   ATP + H+ + H2O → ITP + Ammonium  (cytosol)
   Genes: none (spontaneous)

19. Adentylate kinase (ITP)
   AMP + ITP ⇌ ADP + IDP  (cytosol)
   Genes: WP_057639279.1

20. Nucleoside-triphosphatase (ITP), EC 3.6.1.5
   H2O + ITP → H+ + IDP + Phosphate  (cytosol)
   Genes: WP_057639746.1

21. Nucleoside triphosphate pyrophosphorylase (itp), EC 3.6.1.8
   H2O + ITP → H+ + IMP + Diphosphate  (cytosol)
   Genes: WP_057640141.1

22. Cytosine deaminase, EC 3.5.4.1
   Cytosine + H+ + H2O → Ammonium + Uracil  (cytosol)
   Genes: WP_057640495.1 or WP_057641384.1

23. Cytidylate kinase (CMP), EC 2.7.4.25
   ATP + CMP ⇌ ADP + CDP  (cytosol)
   Genes: WP_057640543.1

24. Nucleoside-diphosphate kinase (ATP:CDP), EC 2.7.4.6
   ATP + CDP ⇌ ADP + CTP  (cytosol)
   Genes: WP_057640553.1

25. Nucleoside-triphosphatase (CTP), EC 3.6.1.5
   CTP + H2O → CDP + H+ + Phosphate  (cytosol)
   Genes: WP_057639746.1

26. Ribonucleoside-diphosphate reductase (CDP), EC 1.17.4.1
   CDP + Reduced thioredoxin → DCDP + H2O + Oxidized thioredoxin  (cytosol)
   Genes: WP_057641494.1 or WP_057641946.1

27. Cytidylate kinase (dCMP), EC 2.7.4.25
   ATP + DCMP ⇌ ADP + DCDP  (cytosol)
   Genes: WP_057640543.1

28. Nucleoside-diphosphate kinase (ATP:dCDP), EC 2.7.4.6
   ATP + DCDP ⇌ ADP + DCTP  (cytosol)
   Genes: WP_057640553.1

29. DCTP deaminase, EC 3.5.4.13
   DCTP + H+ + H2O → DUTP + Ammonium  (cytosol)
   Genes: WP_057641050.1

30. DUTP diphosphatase, EC 3.6.1.23
   DUTP + H2O → DUMP + H+ + Diphosphate  (cytosol)
   Genes: WP_057639493.1

31. 5'-nucleotidase (dUMP), EC 3.1.3.89
   DUMP + H2O → Deoxyuridine + Phosphate  (cytosol)
   Genes: WP_057639209.1 or WP_057640604.1 or WP_057641952.1

32. Deoxyuridine kinase (ATP:Deoxyuridine), EC 2.7.1.21
   ATP + Deoxyuridine → ADP + DUMP + H+  (cytosol)
   Genes: WP_057639397.1

33. Thymidylate synthase, EC 2.1.1.45
   DUMP + 5,10-Methylenetetrahydrofolate → 7,8-Dihydrofolate + DTMP  (cytosol)
   Genes: WP_057639443.1 or WP_057641111.1

34. DTMP kinase, EC 2.7.4.9
   ATP + DTMP ⇌ ADP + DTDP  (cytosol)
   Genes: WP_057639599.1

35. Nucleoside-diphosphate kinase (ATP:dTDP), EC 2.7.4.6
   ATP + DTDP ⇌ ADP + DTTP  (cytosol)
   Genes: WP_057640553.1

36. Nucleoside triphosphate pyrophosphorylase (dttp), EC 3.6.1.19
   DTTP + H2O → DTMP + H+ + Diphosphate  (cytosol)
   Genes: WP_057642093.1

37. 5'-nucleotidase (dTMP), EC 3.1.3.89
   DTMP + H2O → Phosphate + Thymidine  (cytosol)
   Genes: WP_057639209.1 or WP_057640604.1 or WP_057641952.1

38. Thymidine kinase (ATP:thymidine), EC 2.7.1.21
   ATP + Thymidine → ADP + DTMP + H+  (cytosol)
   Genes: WP_057639397.1

39. Uridylate kinase (dUMP), EC 2.7.4.9
   ATP + DUMP ⇌ ADP + DUDP  (cytosol)
   Genes: WP_057639599.1 or WP_057640031.1

40. Nucleoside-diphosphate kinase (ATP:dUDP), EC 2.7.4.6
   ATP + DUDP ⇌ ADP + DUTP  (cytosol)
   Genes: WP_057640553.1

41. Nucleoside triphosphate pyrophosphorylase (dctp), EC 3.6.1.65
   DCTP + H2O → DCMP + H+ + Diphosphate  (cytosol)
   Genes: WP_057640665.1 or WP_057642093.1

42. 5'-nucleotidase (dCMP), EC 3.1.3.89
   DCMP + H2O → Deoxycytidine + Phosphate  (cytosol)
   Genes: WP_057640604.1

43. Nucleoside triphosphate pyrophosphorylase (ctp), EC 3.6.1.8
   CTP + H2O → CMP + H+ + Diphosphate  (cytosol)
   Genes: WP_057640665.1 or WP_057642093.1

44. Ribonucleoside triphosphate reductase  CTP, EC 1.17.4.2
   CTP + Reduced thioredoxin → DCTP + H2O + Oxidized thioredoxin  (cytosol)
   Genes: WP_057640379.1

45. Diguanylate cyclase
   2 GTP → 2 Diphosphate + Cyclic diguanosine monophosphate  (cytosol)
   Genes: WP_057639364.1 or WP_057639460.1 or WP_057639763.1 or WP_057639955.1 or WP_057640102.1 or WP_057640688.1 or WP_057640879.1 or WP_057641130.1 or WP_057641828.1 or WP_083490202.1

46. GTP amine hydrolysis (spontaneous)
   GTP + H+ + H2O → Ammonium + XTP  (cytosol)
   Genes: none (spontaneous)

47. Nucleoside triphosphate pyrophosphorylase (xtp), EC 3.6.1.66
   H2O + XTP → H+ + Diphosphate + Xanthosine 5'-phosphate  (cytosol)
   Genes: WP_057640141.1

48. 5'-nucleotidase (XMP), EC 3.1.3.5
   H2O + Xanthosine 5'-phosphate → Phosphate + Xanthosine  (cytosol)
   Genes: WP_057640604.1

49. Xanthosine hydrolase, EC 3.2.2.1
   H2O + Xanthosine → D-Ribose + Xanthine  (cytosol)
   Genes: WP_057640149.1

50. Guanylate cyclase, EC 4.6.1.2
   GTP → 3',5'-Cyclic GMP + Diphosphate  (cytosol)

51. 3',5'-cyclic-nucleotide phosphodiesterase, EC 3.1.4.35
   3',5'-Cyclic GMP + H2O → GMP + H+  (cytosol)
   Genes: WP_057640412.1

52. Guanylate kinase (GMP:ATP), EC 2.7.4.8
   ATP + GMP ⇌ ADP + GDP  (cytosol)
   Genes: WP_057640144.1

53. 5'-nucleotidase (GMP), EC 3.1.3.5
   GMP + H2O → Guanosine + Phosphate  (cytosol)
   Genes: WP_057640604.1

54. Purine-nucleoside phosphorylase (Guanosine), EC 2.4.2.15
   Guanosine + Phosphate ⇌ Guanine + Alpha-D-Ribose 1-phosphate  (cytosol)

55. Guanine phosphoribosyltransferase, EC 2.4.2.8
   Guanine + 5-Phospho-alpha-D-ribose 1-diphosphate → GMP + Diphosphate  (cytosol)
   Genes: WP_057641354.1 or WP_057641408.1

56. Linear diguanylate phosphodiesterase
   H2O + 5-Phosphoguanylyl(3->5)guanosine → 2 GMP + H+  (cytosol)

57. Nucleoside-diphosphate kinase (ATP:GDP), EC 2.7.4.6
   ATP + GDP ⇌ ADP + GTP  (cytosol)
   Genes: WP_057640553.1

58. Nucleoside-diphosphate kinase (ATP:UDP), EC 2.7.4.6
   ATP + UDP ⇌ ADP + UTP  (cytosol)
   Genes: WP_057640553.1

59. Nucleoside triphosphate pyrophosphorylase (utp), EC 3.6.1.8
   H2O + UTP → H+ + Diphosphate + UMP  (cytosol)
   Genes: WP_057642093.1

60. Ribonucleoside triphosphate reductase  UTP, EC 1.17.4.2
   Reduced thioredoxin + UTP → DUTP + H2O + Oxidized thioredoxin  (cytosol)
   Genes: WP_057640379.1

61. Nicotinate-nucleotide adenylyltransferase, EC 2.7.7.18
   ATP + H+ + Nicotinate D-ribonucleotide ⇌ Deamino-NAD+ + Diphosphate  (cytosol)
   Genes: WP_083490228.1

62. 5'-nucleotidase (CMP), EC 3.1.3.91
   CMP + H2O → Cytidine + Phosphate  (cytosol)
   Genes: WP_057640604.1

63. 5'-nucleotidase (AMP), EC 3.1.3.5
   AMP + H2O → Adenosine + Phosphate  (cytosol)
   Genes: WP_057640604.1

64. Adenosine kinase, EC 2.7.1.74
   Adenosine + ATP → ADP + AMP + H+  (cytosol)
   Genes: WP_057639279.1 or WP_057641146.1

65. Nucleoside-triphosphatase (GTP), EC 3.6.5.6
   GTP + H2O → GDP + H+ + Phosphate  (cytosol)
   Genes: WP_057639746.1

66. Nucleoside triphosphate pyrophosphorylase (gtp), EC 3.6.1.8
   GTP + H2O → GMP + H+ + Diphosphate  (cytosol)
   Genes: WP_057642093.1

67. Nucleoside triphosphate pyrophosphorylase (atp), EC 3.6.1.8
   ATP + H2O → AMP + H+ + Diphosphate  (cytosol)
   Genes: WP_057642093.1

68. Ribonucleoside-diphosphate reductase (ADP), EC 1.17.4.1
   ADP + Reduced thioredoxin → DADP + H2O + Oxidized thioredoxin  (cytosol)
   Genes: WP_057641494.1 or WP_057641946.1

69. Deoxyadenylate kinase, EC 2.7.4.3
   ATP + DAMP ⇌ ADP + DADP  (cytosol)
   Genes: WP_057639279.1 or WP_057639789.1

70. Nucleoside-diphosphate kinase (ATP:dADP), EC 2.7.4.6
   ATP + DADP ⇌ ADP + DATP  (cytosol)
   Genes: WP_057640553.1

71. DATP amine hydrolysis (spontaneous)
   DATP + H+ + H2O → DITP + Ammonium  (cytosol)
   Genes: none (spontaneous)

72. Nucleoside triphosphate pyrophosphorylase (ditp), EC 3.6.1.66
   DITP + H2O → DIMP + H+ + Diphosphate  (cytosol)
   Genes: WP_057640141.1

73. 5'-nucleotidase (dIMP)
   DIMP + H2O → Deoxyinosine + Phosphate  (cytosol)
   Genes: WP_057640604.1

74. Nucleoside triphosphate pyrophosphorylase (datp), EC 3.6.1.19
   DATP + H2O → DAMP + H+ + Diphosphate  (cytosol)
   Genes: WP_057642093.1

75. 5'-nucleotidase (dAMP), EC 3.1.3.89
   DAMP + H2O → Deoxyadenosine + Phosphate  (cytosol)
   Genes: WP_057640604.1

76. Ribonucleoside-diphosphate reductase (GDP), EC 1.17.4.1
   GDP + Reduced thioredoxin → DGDP + H2O + Oxidized thioredoxin  (cytosol)
   Genes: WP_057641494.1 or WP_057641946.1

77. Deoxyguanylate kinase (dGMP:ATP), EC 2.7.4.8
   ATP + DGMP ⇌ ADP + DGDP  (cytosol)
   Genes: WP_057640144.1

78. Nucleoside-diphosphate kinase (ATP:dGDP), EC 2.7.4.6
   ATP + DGDP ⇌ ADP + DGTP  (cytosol)
   Genes: WP_057640553.1

79. Nucleoside triphosphate pyrophosphorylase (dgtp), EC 3.6.1.19
   DGTP + H2O → DGMP + H+ + Diphosphate  (cytosol)
   Genes: WP_057642093.1

80. 5'-nucleotidase (dGMP), EC 3.1.3.89
   DGMP + H2O → Deoxyguanosine + Phosphate  (cytosol)
   Genes: WP_057640604.1

81. Ribonucleoside-diphosphate reductase (UDP), EC 1.17.4.1
   Reduced thioredoxin + UDP → DUDP + H2O + Oxidized thioredoxin  (cytosol)
   Genes: WP_057641494.1 or WP_057641946.1

82. Ribonucleoside triphosphate reductase  ATP, EC 1.17.4.2
   ATP + Reduced thioredoxin → DATP + H2O + Oxidized thioredoxin  (cytosol)
   Genes: WP_057640379.1

83. Ribonucleoside triphosphate reductase  GTP, EC 1.17.4.2
   GTP + Reduced thioredoxin → DGTP + H2O + Oxidized thioredoxin  (cytosol)
   Genes: WP_057640379.1

84. Ribonucleoside-triphosphate reductase (GTP) (flavodoxin)
   GTP + Flavodoxin (reduced) - obsolete → DGTP + H2O + Flavodoxin (oxidized) - obsolete  (cytosol)

Genes: WP_057641937.1, WP_057639279.1, WP_057641146.1, WP_057641746.1, WP_057642091.1, WP_057641354.1, WP_057641109.1, WP_057641046.1, WP_057640495.1, WP_057641384.1, WP_057640543.1, WP_057639789.1, WP_057641050.1, WP_057640144.1, WP_057639364.1, WP_057639460.1, WP_057639763.1, WP_057639955.1, WP_057640102.1, WP_057640688.1, WP_057640879.1, WP_057641130.1, WP_057641828.1, WP_083490202.1, WP_057639599.1, WP_057639397.1, WP_057639493.1, WP_057641408.1, WP_057640149.1, WP_057640553.1, WP_083490228.1, WP_057639209.1, WP_057640604.1, WP_057641952.1, WP_057639746.1, WP_057642093.1, WP_057640141.1, WP_057640665.1, WP_057639899.1, WP_057640412.1, WP_057641494.1, WP_057641946.1, WP_057640379.1, WP_057639443.1, WP_057641111.1, WP_057640031.1, WP_057641353.1